A KEGG organism pathway
Organism: Paraburkholderia sprentiae (Prokaryotes > Bacteria > Betaproteobacteria > Paraburkholderia)
Genes are placed on KEGG's reference pathway by orthology. The organism may not use every step.

## Reaction sequence 1 (genes listed for only part of it)
Step 1: D-Glyceraldehyde 3-phosphate + Pyruvate <=> 1-Deoxy-D-xylulose 5-phosphate. Pyruvate + D-Glyceraldehyde 3-phosphate <=> 1-Deoxy-D-xylulose 5-phosphate + CO2 (R05636, EC 2.2.1.7). Catalysed by 1-deoxy-D-xylulose-5-phosphate synthase: dxs (BJG93_20705).
Step 2: 1-Deoxy-D-xylulose 5-phosphate => 2-C-Methyl-D-erythritol 4-phosphate. 2-C-Methyl-D-erythritol 4-phosphate + NADP+ <=> 1-Deoxy-D-xylulose 5-phosphate + NADPH + H+ (R05688, EC 1.1.1.267). Catalysed by 1-deoxy-D-xylulose-5-phosphate reductoisomerase: BJG93_03610.
Step 3: 2-C-Methyl-D-erythritol 4-phosphate => 4-(Cytidine 5'-diphospho)-2-C-methyl-D-erythritol. 2-C-Methyl-D-erythritol 4-phosphate + CTP <=> 4-(Cytidine 5'-diphospho)-2-C-methyl-D-erythritol + Diphosphate (R05633, EC 2.7.7.60). Catalysed by 2-C-methyl-D-erythritol 4-phosphate cytidylyltransferase: ispD (BJG93_05635).
Step 4: 4-(Cytidine 5'-diphospho)-2-C-methyl-D-erythritol => 2-Phospho-4-(cytidine 5'-diphospho)-2-C-methyl-D-erythritol. 4-(Cytidine 5'-diphospho)-2-C-methyl-D-erythritol + ATP <=> 2-Phospho-4-(cytidine 5'-diphospho)-2-C-methyl-D-erythritol + ADP (R05634, EC 2.7.1.148). Catalysed by 4-diphosphocytidyl-2-C-methyl-D-erythritol kinase: ispE (BJG93_11055).
Step 5: 2-Phospho-4-(cytidine 5'-diphospho)-2-C-methyl-D-erythritol => 2-C-Methyl-D-erythritol 2,4-cyclodiphosphate. 2-Phospho-4-(cytidine 5'-diphospho)-2-C-methyl-D-erythritol <=> 2-C-Methyl-D-erythritol 2,4-cyclodiphosphate + CMP (R05637, EC 4.6.1.12). Catalysed by 2-C-methyl-D-erythritol 2,4-cyclodiphosphate synthase: ispF (BJG93_05630).
Step 6: 2-C-Methyl-D-erythritol 2,4-cyclodiphosphate => 1-Hydroxy-2-methyl-2-butenyl 4-diphosphate. 2-C-Methyl-D-erythritol 2,4-cyclodiphosphate + 2 Reduced ferredoxin <=> 1-Hydroxy-2-methyl-2-butenyl 4-diphosphate + H2O + 2 Oxidized ferredoxin (R08689, EC 1.17.7.1). Catalysed by (E)-4-hydroxy-3-methylbut-2-enyl-diphosphate synthase: ispG (BJG93_03130). Alternatively: 1-Hydroxy-2-methyl-2-butenyl 4-diphosphate + H2O + Oxidized flavodoxin <=> 2-C-Methyl-D-erythritol 2,4-cyclodiphosphate + Reduced flavodoxin (R10859, EC 1.17.7.3). Catalysed by (E)-4-hydroxy-3-methylbut-2-enyl-diphosphate synthase: ispG.
Step 7: 1-Hydroxy-2-methyl-2-butenyl 4-diphosphate => Isopentenyl diphosphate. 1-Hydroxy-2-methyl-2-butenyl 4-diphosphate + 2 Reduced ferredoxin + 2 H+ <=> Isopentenyl diphosphate + 2 Oxidized ferredoxin + H2O (R05884, EC 1.17.7.4). Catalysed by 4-hydroxy-3-methylbut-2-en-1-yl diphosphate reductase: ispH (BJG93_00200), ispH (BJG93_21595).
Step 8: Isopentenyl diphosphate <=> Dimethylallyl diphosphate. Reaction R01123. No gene is listed for this step.

## Reaction sequence 2 (genes listed for only part of it)
Step 1: Dimethylallyl diphosphate + Isopentenyl diphosphate => Geranyl diphosphate. Dimethylallyl diphosphate + Isopentenyl diphosphate <=> Diphosphate + Geranyl diphosphate (R01658, EC 2.5.1.1). Catalysed by farnesyl diphosphate synthase: BJG93_20710.
Step 2: Geranyl diphosphate + Isopentenyl diphosphate => trans,trans-Farnesyl diphosphate. Geranyl diphosphate + Isopentenyl diphosphate <=> Diphosphate + trans,trans-Farnesyl diphosphate (R02003, EC 2.5.1.10). Catalysed by farnesyl diphosphate synthase: BJG93_20710.
Step 3: trans,trans-Farnesyl diphosphate + Isopentenyl diphosphate => Geranylgeranyl diphosphate. Reaction R02061. No gene is listed for this step.

## Further reactions
  Acetyl-CoA <=> Acetoacetyl-CoA. 2 Acetyl-CoA <=> CoA + Acetoacetyl-CoA (R00238, EC 2.3.1.9). Catalysed by acetyl-CoA C-acetyltransferase: BJG93_29345, BJG93_05205, BJG93_05735, BJG93_05765, BJG93_32470, BJG93_29030, BJG93_33695, BJG93_06730, BJG93_11605, BJG93_34005.
  trans-Anhydromevalonate 5-phosphate => Isopentenyl phosphate. trans-Anhydromevalonate 5-phosphate <=> Isopentenyl phosphate + CO2 (R12895, EC 4.1.1.126). Catalysed by flavin prenyltransferase: BJG93_04775, BJG93_14590.
  1-Hydroxy-2-methyl-2-butenyl 4-diphosphate => Dimethylallyl diphosphate. Dimethylallyl diphosphate + 2 Oxidized ferredoxin + H2O <=> 1-Hydroxy-2-methyl-2-butenyl 4-diphosphate + 2 Reduced ferredoxin + 2 H+ (R08210, EC 1.17.7.4). Catalysed by 4-hydroxy-3-methylbut-2-en-1-yl diphosphate reductase: ispH.
  trans,trans-Farnesyl diphosphate => di-trans,poly-cis-Undecaprenyl diphosphate. trans,trans-Farnesyl diphosphate + 8 Isopentenyl diphosphate <=> di-trans,poly-cis-Undecaprenyl diphosphate + 8 Diphosphate (R06447, EC 2.5.1.31). Catalysed by undecaprenyl diphosphate synthase: uppS (BJG93_03600).
  trans,trans-Farnesyl diphosphate => all-trans-Octaprenyl diphosphate. trans,trans-Farnesyl diphosphate + 5 Isopentenyl diphosphate <=> all-trans-Octaprenyl diphosphate + 5 Diphosphate (R09248, EC 2.5.1.90). Catalysed by octaprenyl-diphosphate synthase: BJG93_15105.
  S-Farnesyl protein => Protein C-terminal S-farnesyl-L-cysteine. S-Farnesyl protein + H2O <=> Protein C-terminal S-farnesyl-L-cysteine + Peptide (R09845, EC 3.4.24.84). Catalysed by STE24 endopeptidase: BJG93_01345.

This pathway is Terpenoid backbone biosynthesis - Paraburkholderia sprentiae.
KEGG pathway pspw00900
Class: Metabolism > Metabolism of terpenoids and polyketides
